# Thiamine metabolism - Lactococcus lactis subsp. lactis NCDO 2118
KEGG pathway llx00730
Organism: Lactococcus lactis subsp. lactis NCDO 2118 (Prokaryotes > Bacteria > Bacilli > Lactococcus)
Genes are placed on KEGG's reference pathway by orthology. The organism may not use every step.
Class: Metabolism > Metabolism of cofactors and vitamins

Thiamine salvage pathway, HMP/HET => TMP (module M00899, complete in this genome)
(1) 5-(2-Hydroxyethyl)-4-methylthiazole => 4-Methyl-5-(2-phosphooxyethyl)thiazole. ATP + 5-(2-Hydroxyethyl)-4-methylthiazole <=> ADP + 4-Methyl-5-(2-phosphooxyethyl)thiazole (R04448, EC 2.7.1.50). Catalysed by hydroxyethylthiazole kinase: thiM (NCDO2118_1293).
(2) New starting compound: 4-Amino-5-hydroxymethyl-2-methylpyrimidine => 4-Amino-2-methyl-5-(phosphooxymethyl)pyrimidine. ATP + 4-Amino-5-hydroxymethyl-2-methylpyrimidine <=> ADP + 4-Amino-2-methyl-5-(phosphooxymethyl)pyrimidine (R03471, EC 2.7.1.49). Catalysed by hydroxymethylpyrimidine/phosphomethylpyrimidine kinase: thiD2 (NCDO2118_1292).
(3) 4-Amino-2-methyl-5-(phosphooxymethyl)pyrimidine => 4-Amino-5-hydroxymethyl-2-methylpyrimidine diphosphate. ATP + 4-Amino-2-methyl-5-(phosphooxymethyl)pyrimidine <=> ADP + 4-Amino-5-hydroxymethyl-2-methylpyrimidine diphosphate (R04509, EC 2.7.4.7). Catalysed by hydroxymethylpyrimidine/phosphomethylpyrimidine kinase: thiD2.
(4) 4-Amino-5-hydroxymethyl-2-methylpyrimidine diphosphate + 4-Methyl-5-(2-phosphooxyethyl)thiazole => Thiamin monophosphate. 4-Amino-5-hydroxymethyl-2-methylpyrimidine diphosphate + 4-Methyl-5-(2-phosphooxyethyl)thiazole <=> Diphosphate + Thiamin monophosphate (R03223, EC 2.5.1.3). Catalysed by thiamine-phosphate pyrophosphorylase: thiE (NCDO2118_1291).

Further reactions
Adenylyl-[sulfur-carrier protein] => Thiocarboxy-[sulfur-carrier protein]. [Enzyme]-S-sulfanylcysteine + Adenylyl-[sulfur-carrier protein] + Reduced acceptor <=> AMP + Thiocarboxy-[sulfur-carrier protein] + [Enzyme]-cysteine + Acceptor (R07461, EC 2.8.1.4). Catalysed by tRNA uracil 4-sulfurtransferase: thiI (NCDO2118_0438).
4-Amino-5-hydroxymethyl-2-methylpyrimidine diphosphate + 2-(2-Carboxy-4-methylthiazol-5-yl)ethyl phosphate => Thiamin monophosphate. 4-Amino-5-hydroxymethyl-2-methylpyrimidine diphosphate + 2-(2-Carboxy-4-methylthiazol-5-yl)ethyl phosphate <=> Thiamin monophosphate + Diphosphate + CO2 (R10712, EC 2.5.1.3). Catalysed by thiamine-phosphate pyrophosphorylase: thiE.
Thiamin monophosphate => Thiamine. Thiamin monophosphate + H2O <=> Thiamine + Orthophosphate (R02135, EC 3.1.3.100). Catalysed by ribosome biogenesis GTPase / thiamine phosphate phosphatase: rsgA (NCDO2118_2047).
Thiamine => Thiamin diphosphate. ATP + Thiamine <=> AMP + Thiamin diphosphate (R00619, EC 2.7.6.2). Catalysed by thiamine pyrophosphokinase: ysjC (NCDO2118_1946).
Thiamin diphosphate => Thiamin monophosphate. Thiamin diphosphate + H2O <=> Thiamin monophosphate + Orthophosphate (R00615, EC 3.6.1.-). Catalysed by ribosome biogenesis GTPase / thiamine phosphate phosphatase: rsgA.
Thiamin diphosphate => Thiamin triphosphate. Thiamin diphosphate + ADP <=> Thiamin triphosphate + AMP (R11319, EC 2.7.4.3). Catalysed by adenylate kinase: adk (NCDO2118_2187).
Thiamine => 4-Amino-5-hydroxymethyl-2-methylpyrimidine + 5-(2-Hydroxyethyl)-4-methylthiazole. Thiamine + H2O <=> 4-Amino-5-hydroxymethyl-2-methylpyrimidine + 5-(2-Hydroxyethyl)-4-methylthiazole + H+ (R02133, EC 3.5.99.2). Catalysed by thiaminase (transcriptional activator TenA): tenA (NCDO2118_1886).
4-Amino-5-aminomethyl-2-methylpyrimidine => 4-Amino-5-hydroxymethyl-2-methylpyrimidine. 4-Amino-5-aminomethyl-2-methylpyrimidine + H2O <=> 4-Amino-5-hydroxymethyl-2-methylpyrimidine + Ammonia (R09993, EC 3.5.99.2). Catalysed by thiaminase (transcriptional activator TenA): tenA.
D-Glyceraldehyde 3-phosphate + Pyruvate => 1-Deoxy-D-xylulose 5-phosphate. Pyruvate + D-Glyceraldehyde 3-phosphate <=> 1-Deoxy-D-xylulose 5-phosphate + CO2 (R05636, EC 2.2.1.7). Catalysed by 1-deoxy-D-xylulose-5-phosphate synthase: dxsB (NCDO2118_1773).
[Enzyme]-cysteine + L-Cysteine => [Enzyme]-S-sulfanylcysteine. [Enzyme]-cysteine + L-Cysteine <=> [Enzyme]-S-sulfanylcysteine + L-Alanine (R07460, EC 2.8.1.7). Catalysed by cysteine desulfurase: nifZ (NCDO2118_0520), nifS (NCDO2118_1979).

Modules complete in this genome
Thiamine salvage pathway, HMP/HET => TMP (M00899)
